L-threonine degradation via oxydo-reductase pathway in Thermaurantimonas aggregans

Class: Amino-acid degradation. Proteins placed by automatic annotation (unreviewed entries).

Sub-pathway: glycine from L-threonine
Step 2 of 2: glycine C-acetyltransferase (EC 2.3.1.29). Genes: kbl (JCM31826_00230, A0A401XHQ1)
  glycine + acetyl-CoA = (2S)-2-amino-3-oxobutanoate + CoA [RHEA:20736]
